Pathway: Integrated stress response (ISR) signaling pathway - Caproicibacterium lactatifermentans
KEGG pathway clf04156
Organism: Caproicibacterium lactatifermentans (Prokaryotes > Bacteria > Clostridia > Caproicibacterium)
Projected from a reference pathway through KEGG orthologs, so not all of it need apply to this organism.
Only part of this genome's gene assignments is listed here.
Class: Cellular Processes > Cell growth and death

## Genes
dnaK (GJQ69_00545): molecular chaperone DnaK [K04043]
groL (GJQ69_03135): chaperonin GroEL [K04077; EC 5.6.1.7]
htpG (GJQ69_03530): molecular chaperone HtpG [K04079]
